One subsystem of EMBL GEMs Aestuariibacter salexigens DSM 15300, a genome-scale metabolic model of Aestuariibacter salexigens DSM 15300: 10 reactions and 13 genes.
The model file names no subsystems; reactions are grouped by the subsystem or pathway that their identifiers have in BiGG, VMH, KEGG or MetaCyc, so a group may be only a fragment of its pathway.

- Nicotinamide adenine dinucleotide phosphate + D-Serine <=> 2-Aminomalonate semialdehyde + H+ + Nicotinamide adenine dinucleotide phosphate - reduced in the cytosol. D-serine dehydrogenase, encoded by WP_026375895.1.
- Nicotinamide adenine dinucleotide phosphate + L-Serine <=> 2-Aminomalonate semialdehyde + H+ + Nicotinamide adenine dinucleotide phosphate - reduced in the cytosol. L-serine dehydrogenase (EC 1.1.1.276), encoded by WP_026375895.1 or WP_084407250.1.
- 3-Phospho-D-glycerate + Nicotinamide adenine dinucleotide => 3-Phosphohydroxypyruvate + H+ + Nicotinamide adenine dinucleotide - reduced in the cytosol. Phosphoglycerate dehydrogenase (EC 1.1.1.95), encoded by WP_026375611.1 or WP_026377377.1.
- 3-Phosphohydroxypyruvate + L-Glutamate => 2-Oxoglutarate + O-Phospho-L-serine in the cytosol. Phosphoserine transaminase (EC 2.6.1.52), encoded by WP_026374969.1.
- H2O + O-Phospho-L-serine => Phosphate + L-Serine in the cytosol. Phosphoserine phosphatase (L-serine) (EC 3.1.3.3), encoded by WP_026376225.1 or WP_084407389.1.
- L-Serine + 5,6,7,8-Tetrahydrofolate <=> Glycine + H2O + 5,10-Methylenetetrahydrofolate in the cytosol. Glycine hydroxymethyltransferase, reversible (EC 2.1.2.1), encoded by WP_026376971.1.
- Acetyl-CoA + Glycine <=> L-2-Amino-3-oxobutanoate + Coenzyme A in the cytosol. Glycine C-acetyltransferase (EC 2.3.1.37), encoded by WP_026376535.1.
- L-Serine => Ammonium + Pyruvate in the cytosol. L-serine deaminase (EC 4.3.1.19), encoded by WP_026374768.1 or WP_026376130.1.
- H2O + O2 + Sarcosine => Formaldehyde + Glycine + Hydrogen peroxide in the cytosol. Sarcosine oxidase (EC 1.5.3.1), encoded by WP_026375516.1.
- Nicotinamide adenine dinucleotide + L-Threonine => L-2-Amino-3-oxobutanoate + H+ + Nicotinamide adenine dinucleotide - reduced in the cytosol. L-threonine dehydrogenase (EC 1.1.1.103), encoded by WP_026376536.1.

Genes: WP_026375895.1, WP_026376971.1, WP_026376535.1, WP_084407250.1, WP_026375611.1, WP_026377377.1, WP_026374969.1, WP_026376225.1, WP_084407389.1, WP_026375516.1, WP_026374768.1, WP_026376130.1, WP_026376536.1

Subsystem: Glycine and Serine Metabolism